Organism: Beggiatoa leptomitoformis D-402, genome GCF_001305575.3 (Gammaproteobacteria); 6 of 13 orthologous groups of one pathway present.

- PanB, Ketopantoate hydroxymethyltransferase (COG0413; EC 2.1.2.11): AL038_RS09055 (WP_062152021.1, 264 aa)
  (6R)-5,10-methylene-5,6,7,8-tetrahydrofolate + 3-methyl-2-oxobutanoate + H2O = 2-dehydropantoate + (6S)-5,6,7,8-tetrahydrofolate
- GadA, Aspartate 1-decarboxylase (COG0076; EC 4.1.1.11): AL038_RS11990 (WP_066246135.1, 369 aa)
  L-aspartate + H(+) = beta-alanine + CO2
- PanC, Pantothenate synthetase (pantoate--beta-alanine ligase, AMP-forming) (COG0414; EC 6.3.2.1): AL038_RS15630 (WP_062154380.1, 285 aa)
  (R)-pantoate + beta-alanine + ATP = (R)-pantothenate + AMP + diphosphate + H(+)
- CoaBC, Phosphopantothenoylcysteine synthetase (COG0452; EC 4.1.1.36;EC 6.3.2.5): AL038_RS05580 (WP_062150200.1, 405 aa)
  N-[(R)-4-phosphopantothenoyl]-L-cysteine + H(+) = (R)-4'-phosphopantetheine + CO2; (R)-4'-phosphopantothenate + L-cysteine + CTP = N-[(R)-4-phosphopantothenoyl]-L-cysteine + CMP + diphosphate + H(+)
- CoaD, Phosphopantetheine adenylyltransferase (COG0669; EC 2.7.7.3): AL038_RS03675 (WP_062149199.1, 159 aa)
  (R)-4'-phosphopantetheine + ATP + H(+) = 3'-dephospho-CoA + diphosphate
- CoaE, Dephospho-CoA kinase (COG0237; EC 2.7.1.24): AL038_RS10140 (WP_062152449.1, 206 aa)
  3'-dephospho-CoA + ATP = ADP + CoA + H(+)
Not found in this genome: PanE (COG1893), PanD (COG0853), aPPS (COG1701), CoaA (COG1072), PanK (COG5146), PoK (COG1829), CAB4 (COG1019)

Pathway or system: Pantothenate/CoA biosynthesis.
